Organism: Cynara cardunculus var. scolymus

Inferred computationally, by protein orthology, from the curated rice pathway; names of forms and residue numbers follow that pathway's proteins.

Steps:

(1) ribose-phosphate diphosphokinase
Inputs: ATP + R5P
Outputs: AMP + PRPP
Location: cytosol
Catalysed by: ribose phosphate diphosphokinase, ribose phosphate diphosphokinase activity (EC 2.7.6.1)
Where:
  R5P = D-ribofuranose 5-phosphate(2-)
  PRPP = 5-O-phosphonato-alpha-D-ribofuranosyl diphosphate(5-)
  ribose phosphate diphosphokinase = any of Ccrd_015960, Homologues of phosphoribosyl transferase (LOC_OS02G03540.1), Homologues of phosphoribosyl transferase (LOC_OS02G48390.1)
  Homologues of phosphoribosyl transferase (LOC_OS02G03540.1) = any of Ccrd_000687, Ccrd_026055
  Homologues of phosphoribosyl transferase (LOC_OS02G48390.1) = any of Ccrd_016403, Ccrd_000465

Genes (5): Ccrd_000465, Ccrd_000687, Ccrd_015960, Ccrd_016403, Ccrd_026055

These steps make up the pathway: PRPP biosynthesis I
Plant Reactome R-CCD-1119278

Part of: Nucleotide metabolism